Organism: Caloramator australicus RC3. Proteins placed by automatic annotation (unreviewed entries).

Sub-pathway: 5-phospho-alpha-D-ribose 1-diphosphate from D-ribose 5-phosphate (route I)
Step 1 of 1: ribose-phosphate diphosphokinase (EC 2.7.6.1). Genes: prs (CAAU_0638, I7LI74)
  D-ribose 5-phosphate + ATP = 5-phospho-alpha-D-ribose 1-diphosphate + AMP + H(+) [RHEA:15609]

Not placed at a step:
Member: phosphopentomutase (EC 5.4.2.7). Genes: deoB (CAAU_2333, I7J6D9)
  2-deoxy-alpha-D-ribose 1-phosphate = 2-deoxy-D-ribose 5-phosphate [RHEA:27658]
  alpha-D-ribose 1-phosphate = D-ribose 5-phosphate [RHEA:18793]

Pathway: 5-phospho-alpha-D-ribose 1-diphosphate biosynthesis (metabolic intermediate biosynthesis) in Caloramator australicus RC3.
